L-citrulline biosynthesis

Organism: Zea mays CML228
Source: MaizeGDB_E2P2_CML228 E2P2 pathway table (computationally predicted pathway/genome database)

Identifier: CITRULBIO-PWY
Pathway class: L-citrulline Biosynthesis
Linked pathways: L-proline -> L-proline biosynthesis I; L-glutamine -> L-glutamine biosynthesis I
Evidence in the reference record: computational

Summary (from the reference record of this pathway):
General Information: L-citrulline is a non-standard amino acid that is not normally incorporated into proteins during protein synthesis. The name citrulline was coined in 1930 from Citrullus lanatus var lanatus, the Latin name of the watermelon, from which it was first isolated. Citrulline might be an import metabolite involved in the shuttling of nitrogen between the mitochondrion and chloroplast. The existence of an ornithine-citrulline shuttle has been speculated. This shuttle would allow the safe transport of the toxic metabolite ammonia in the form of amino acids. The ornithine-citrulline shuttle also provides a means for the transport of carbon dioxide from mitochondria to plastids [PMID 16143558]. L-ornithine is an important precursor in the biosynthesis of polyamines. Note on the pathway's relevance in Arabidopsis: To the best of our knowledge, the pathway presented here has not been confirmed although all the steps of which it is composed have enzymes associated to them (experimentally demonstrated or not). For this reason, we have kept this pathway in the database until further evidence proves or disprove its existence. In plants, the conversion of L-glutamate to L-glutamate-5-semialdehyde is catalyzed by a bifunctional enzyme, δ1-pyrroline-5-carboxylate synthetase, that has both γ-glutamyl kinase and γ-glutamyl phosphate reductase activities [PMID 9223347].

Steps:
1. L-glutamine + H2O => L-glutamate + ammonia + H+ (EC 3.5.1.38, 3.5.1.2; GLUTAMIN-RXN)
   no enzyme is linked to this step in the database
2. L-glutamate + ATP => γ-L-glutamyl 5-phosphate + ADP (EC 2.7.2.11; GLUTKIN-RXN)
   enzyme: glutamate 5-kinase, encoded by Zm00022ab294320, Zm00022ab353490, Zm00022ab373270
3. γ-L-glutamyl 5-phosphate + NADPH + H+ => L-glutamate 5-semialdehyde + phosphate + NADP+ (EC 1.2.1.41; GLUTSEMIALDEHYDROG-RXN)
   enzyme: glutamate-5-semialdehyde dehydrogenase, encoded by Zm00022ab294320, Zm00022ab353490, Zm00022ab373270
4. an electron-transfer quinone + L-proline [in] => an electron-transfer quinol + H+ [in] + (S)-1-pyrroline-5-carboxylate [in] (EC 1.5.5.2; RXN-14903; location: inner membrane (sensu Gram-negative Bacteria))
   enzyme: proline dehydrogenase, encoded by Zm00022ab022680, Zm00022ab030370, Zm00022ab366040, Zm00022ab396840
5. H+ + H2O + (S)-1-pyrroline-5-carboxylate <=> L-glutamate 5-semialdehyde (SPONTPRO-RXN; spontaneous)
6. L-glutamate + L-glutamate 5-semialdehyde => L-ornithine + 2-oxoglutarate (EC 2.6.1.13; ORNITHINE-GLU-AMINOTRANSFERASE-RXN)
   enzyme: ornithine aminotransferase, encoded by Zm00022ab051310
   follows step 3
7. H2O + L-arginine => urea + L-ornithine (EC 3.5.3.1; ARGINASE-RXN)
   enzyme: arginase, encoded by Zm00022ab425170
8. L-ornithine + carbamoyl phosphate <=> H+ + L-citrulline + phosphate (EC 2.1.3.3; ORNCARBAMTRANSFER-RXN)
   enzyme: ornithine carbamoyltransferase, encoded by Zm00022ab022350, Zm00022ab127560, Zm00022ab176150, Zm00022ab190560, Zm00022ab203340, Zm00022ab228250, Zm00022ab255910, Zm00022ab347890, Zm00022ab408890, Zm00022ab411330, Zm00022ab425590, Zm00022ab425610
   follows step 6

Genes (21): Zm00022ab294320, Zm00022ab353490, Zm00022ab373270, Zm00022ab022680, Zm00022ab030370, Zm00022ab366040, Zm00022ab396840, Zm00022ab051310, Zm00022ab425170, Zm00022ab022350, Zm00022ab127560, Zm00022ab176150, Zm00022ab190560, Zm00022ab203340, Zm00022ab228250, Zm00022ab255910, Zm00022ab347890, Zm00022ab408890, Zm00022ab411330, Zm00022ab425590, Zm00022ab425610
